Organism: Mycobacterium gastri. Proteins placed by automatic annotation (unreviewed entries).

Sub-pathway: pyridoxine 5'-phosphate from D-erythrose 4-phosphate
Step 3 of 5: phosphoserine transaminase (EC 2.6.1.52). Genes: serC (AWC07_00935, A0A1X1VEG1)
  4-(phosphooxy)-L-threonine + 2-oxoglutarate = (R)-3-hydroxy-2-oxo-4-phosphooxybutanoate + L-glutamate [RHEA:16573]
  O-phospho-L-serine + 2-oxoglutarate = 3-phosphooxypyruvate + L-glutamate [RHEA:14329]

Pathway: pyridoxine 5'-phosphate biosynthesis (cofactor biosynthesis) in Mycobacterium gastri.
